Styrene degradation - Streptococcus merionis
KEGG pathway smen00643
Organism: Streptococcus merionis (Prokaryotes > Bacteria > Bacilli > Streptococcus)
Projected from a reference pathway through KEGG orthologs, so not all of it need apply to this organism.
Class: Metabolism > Xenobiotics biodegradation and metabolism

Reactions:
* Acrylamide => Acrylic acid. Acrylic acid + Ammonia <=> Acrylamide + H2O (R05551, EC 3.5.1.4). Catalysed by amidase: nylA (SAMEA4412692_1190).
* 2-Phenylacetamide => Phenylacetic acid. 2-Phenylacetamide + H2O <=> Phenylacetic acid + Ammonia (R02540, EC 3.5.1.4). Catalysed by amidase: nylA.
